Purine metabolism - Cuniculiplasma divulgatum
KEGG pathway cdiv00230
Organism: Cuniculiplasma divulgatum (Prokaryotes > Archaea > Thermoplasmatota > Cuniculiplasma)
Genes are placed on KEGG's reference pathway by orthology. The organism may not use every step.
Class: Metabolism > Nucleotide metabolism

[De novo purine biosynthesis, PRPP + glutamine => IMP (module M00048, complete in this genome)]
1) 5-Phospho-alpha-D-ribose 1-diphosphate + L-Glutamine => 5-Phosphoribosylamine. 5-Phosphoribosylamine + Diphosphate + L-Glutamate <=> L-Glutamine + 5-Phospho-alpha-D-ribose 1-diphosphate + H2O (R01072, EC 2.4.2.14). Catalysed by amidophosphoribosyltransferase: CPM_1540.
2) 5-Phosphoribosylamine => 5'-Phosphoribosylglycinamide. ATP + 5-Phosphoribosylamine + Glycine <=> ADP + Orthophosphate + 5'-Phosphoribosylglycinamide (R04144, EC 6.3.4.13). Catalysed by phosphoribosylamine---glycine ligase: CPM_0826.
3) 5'-Phosphoribosylglycinamide => 5'-Phosphoribosyl-N-formylglycinamide. 10-Formyltetrahydrofolate + 5'-Phosphoribosylglycinamide <=> Tetrahydrofolate + 5'-Phosphoribosyl-N-formylglycinamide (R04325, EC 2.1.2.2). Catalysed by phosphoribosylglycinamide formyltransferase 1: CPM_1738.
4) 5'-Phosphoribosyl-N-formylglycinamide => 2-(Formamido)-N1-(5'-phosphoribosyl)acetamidine. ATP + 5'-Phosphoribosyl-N-formylglycinamide + L-Glutamine + H2O <=> ADP + Orthophosphate + 2-(Formamido)-N1-(5'-phosphoribosyl)acetamidine + L-Glutamate (R04463, EC 6.3.5.3). Catalysed by phosphoribosylformylglycinamidine synthase subunit PurS: CPM_1184; phosphoribosylformylglycinamidine synthase subunit PurQ / glutaminase: CPM_1380; phosphoribosylformylglycinamidine synthase subunit PurL: CPM_1183.
5) 2-(Formamido)-N1-(5'-phosphoribosyl)acetamidine => Aminoimidazole ribotide. ATP + 2-(Formamido)-N1-(5'-phosphoribosyl)acetamidine <=> ADP + Orthophosphate + Aminoimidazole ribotide (R04208, EC 6.3.3.1). Catalysed by phosphoribosylformylglycinamidine cyclo-ligase: CPM_0274.
6) Aminoimidazole ribotide => 5-Carboxyamino-1-(5-phospho-D-ribosyl)imidazole. ATP + Aminoimidazole ribotide + HCO3- <=> ADP + Orthophosphate + 5-Carboxyamino-1-(5-phospho-D-ribosyl)imidazole (R07404, EC 6.3.4.18). Catalysed by 5-(carboxyamino)imidazole ribonucleotide synthase: CPM_0470.
7) 5-Carboxyamino-1-(5-phospho-D-ribosyl)imidazole <=> 1-(5-Phospho-D-ribosyl)-5-amino-4-imidazolecarboxylate (R07405, EC 5.4.99.18). Catalysed by 5-(carboxyamino)imidazole ribonucleotide mutase: CPM_0469.
8) 1-(5-Phospho-D-ribosyl)-5-amino-4-imidazolecarboxylate <=> 1-(5'-Phosphoribosyl)-5-amino-4-(N-succinocarboxamide)-imidazole. ATP + 1-(5-Phospho-D-ribosyl)-5-amino-4-imidazolecarboxylate + L-Aspartate <=> ADP + Orthophosphate + 1-(5'-Phosphoribosyl)-5-amino-4-(N-succinocarboxamide)-imidazole (R04591, EC 6.3.2.6). Catalysed by phosphoribosylaminoimidazole-succinocarboxamide synthase: CPM_1140.
9) 1-(5'-Phosphoribosyl)-5-amino-4-(N-succinocarboxamide)-imidazole <=> 1-(5'-Phosphoribosyl)-5-amino-4-imidazolecarboxamide. 1-(5'-Phosphoribosyl)-5-amino-4-(N-succinocarboxamide)-imidazole <=> Fumarate + 1-(5'-Phosphoribosyl)-5-amino-4-imidazolecarboxamide (R04559, EC 4.3.2.2). Catalysed by adenylosuccinate lyase: CPM_0879.
10) 1-(5'-Phosphoribosyl)-5-amino-4-imidazolecarboxamide => 1-(5'-Phosphoribosyl)-5-formamido-4-imidazolecarboxamide. 10-Formyltetrahydrofolate + 1-(5'-Phosphoribosyl)-5-amino-4-imidazolecarboxamide <=> Tetrahydrofolate + 1-(5'-Phosphoribosyl)-5-formamido-4-imidazolecarboxamide (R04560, EC 2.1.2.3). Catalysed by phosphoribosylaminoimidazolecarboxamide formyltransferase / IMP cyclohydrolase: CPM_0005.
11) 1-(5'-Phosphoribosyl)-5-formamido-4-imidazolecarboxamide <=> IMP. IMP + H2O <=> 1-(5'-Phosphoribosyl)-5-formamido-4-imidazolecarboxamide (R01127, EC 3.5.4.10). Catalysed by phosphoribosylaminoimidazolecarboxamide formyltransferase / IMP cyclohydrolase: CPM_0005.

[Adenine ribonucleotide biosynthesis, IMP => ADP,ATP (module M00049, complete in this genome)]
1) IMP => N6-(1,2-Dicarboxyethyl)-AMP. GTP + IMP + L-Aspartate <=> GDP + Orthophosphate + N6-(1,2-Dicarboxyethyl)-AMP (R01135, EC 6.3.4.4). Catalysed by adenylosuccinate synthase: CPM_0212.
2) N6-(1,2-Dicarboxyethyl)-AMP => AMP. N6-(1,2-Dicarboxyethyl)-AMP <=> Fumarate + AMP (R01083, EC 4.3.2.2). Catalysed by adenylosuccinate lyase: CPM_0879.
3) AMP <=> ADP. ATP + AMP <=> 2 ADP (R00127, EC 2.7.4.3). Catalysed by adenylate kinase: CPM_1545; adenylate kinase: CPM_0359.
4) ADP <=> ATP. ATP + NDP <=> ADP + Nucleoside triphosphate (R00331, EC 2.7.4.6). Catalysed by nucleoside-diphosphate kinase: CPM_1341.

[Deoxyribonucleotide biosynthesis, ADP/GDP/CDP/UDP => dATP/dGTP/dCTP/dUTP (module M00053, partly present)]
1) ADP => dADP. dADP + Thioredoxin disulfide + H2O <=> Thioredoxin + ADP (R02017, EC 1.17.4.1). Catalysed by ribonucleoside-diphosphate reductase alpha chain: CPM_1941.
2) dADP <=> dATP. ATP + dADP <=> ADP + dATP (R01137, EC 2.7.4.6). Catalysed by nucleoside-diphosphate kinase: CPM_1341.
3) New starting compound: GDP => dGDP. dGDP + Thioredoxin disulfide + H2O <=> GDP + Thioredoxin (R02019, EC 1.17.4.1). Catalysed by ribonucleoside-diphosphate reductase alpha chain: CPM_1941.
4) dGDP <=> dGTP. ATP + dGDP <=> ADP + dGTP (R01857, EC 2.7.4.6). Catalysed by nucleoside-diphosphate kinase: CPM_1341.
5) New starting compound: CDP => dCDP. dCDP + Thioredoxin disulfide + H2O <=> Thioredoxin + CDP (R02024, EC 1.17.4.1). Catalysed by ribonucleoside-diphosphate reductase alpha chain: CPM_1941.
6) dCDP => dCTP. ATP + dCDP <=> ADP + dCTP (R02326, EC 2.7.4.6). Catalysed by nucleoside-diphosphate kinase: CPM_1341.
7) New starting compound: UDP => dUDP. dUDP + Thioredoxin disulfide + H2O <=> Thioredoxin + UDP (R02018, EC 1.17.4.1). Catalysed by ribonucleoside-diphosphate reductase alpha chain: CPM_1941.
8) dUDP => dUTP. ATP + dUDP <=> ADP + dUTP (R02331, EC 2.7.4.6). Catalysed by nucleoside-diphosphate kinase: CPM_1341.

[Guanine ribonucleotide biosynthesis, IMP => GDP,GTP (module M00050, partly present)]
1) IMP => Xanthosine 5'-phosphate. IMP + NAD+ + H2O <=> Xanthosine 5'-phosphate + NADH + H+ (R01130, EC 1.1.1.205). Catalysed by IMP dehydrogenase: CPM_0511.
2) Xanthosine 5'-phosphate => GMP. Reaction R01230 or R01231. No gene is listed for this step.
3) GMP <=> GDP. Reaction R00332. No gene is listed for this step.
4) GDP <=> GTP. ATP + GDP <=> ADP + GTP (R00330, EC 2.7.4.6). Catalysed by nucleoside-diphosphate kinase: CPM_1341.

[Further reactions]
  D-Ribose 5-phosphate => 5-Phospho-alpha-D-ribose 1-diphosphate. ATP + D-Ribose 5-phosphate <=> AMP + 5-Phospho-alpha-D-ribose 1-diphosphate (R01049, EC 2.7.6.1). Catalysed by ribose-phosphate pyrophosphokinase: CPM_1807.
  dAMP <=> dADP. ATP + dAMP <=> ADP + dADP (R01547, EC 2.7.4.3). Catalysed by adenylate kinase: CPM_1545; adenylate kinase: CPM_0359.
  Inosine <=> IMP. ATP + Inosine <=> ADP + IMP (R01131, EC 2.7.1.73). Catalysed by nucleoside kinase: CPM_1288.
  Carbamoyl phosphate => HCO3- + Ammonia. ATP + Ammonia + HCO3- <=> ADP + Carbamoyl phosphate + H2O (R00150, EC 2.7.2.2). Catalysed by carbamate kinase: CPM_1714.
  P1,P4-Bis(5'-adenosyl)tetraphosphate => ATP. P1,P4-Bis(5'-adenosyl)tetraphosphate + H2O <=> ATP + AMP (R00184, EC 3.6.1.17). Catalysed by bis(5'-nucleosidyl)-tetraphosphatase: CPM_0431.
  ATP => ADP. ATP + H2O <=> ADP + Orthophosphate (R00086, EC 3.6.1.15). Catalysed by nucleoside-triphosphatase: CPM_1188.
  GMP <=> Guanosine. ATP + Guanosine <=> ADP + GMP (R01228, EC 2.7.1.73). Catalysed by nucleoside kinase: CPM_1288.
  dGTP => dGMP. dGTP + H2O <=> dGMP + Diphosphate (R01855, EC 3.6.1.-). Catalysed by XTP/dITP diphosphohydrolase: CPM_1670.
  N6-Succino-2-amino-2'-deoxyadenylate => dZMP. N6-Succino-2-amino-2'-deoxyadenylate <=> dZMP + Fumarate (R12851, EC 4.3.2.2). Catalysed by adenylosuccinate lyase: CPM_0879.
  dZDP => dZTP. dZDP + ATP <=> dZTP + ADP (R12853, EC 2.7.4.6). Catalysed by nucleoside-diphosphate kinase: CPM_1341.
  GTP => P1,P4-Bis(5'-guanosyl) tetraphosphate. P1,P4-Bis(5'-guanosyl) tetraphosphate + H2O <=> GTP + GMP (R01232, EC 3.6.1.17). Catalysed by bis(5'-nucleosidyl)-tetraphosphatase: CPM_0431.
  ITP => IDP. ITP + H2O <=> IDP + Orthophosphate (R00719, EC 3.6.1.73). Catalysed by inosine/xanthosine triphosphatase: CPM_0503.
  IDP <=> ITP. ATP + IDP <=> ADP + ITP (R00722, EC 2.7.4.6). Catalysed by nucleoside-diphosphate kinase: CPM_1341.
  ITP => IMP. ITP + H2O <=> IMP + Diphosphate (R00720, EC 3.6.1.66). Catalysed by XTP/dITP diphosphohydrolase: CPM_1670.
  alpha-D-Ribose 1-phosphate <=> D-Ribose 5-phosphate (R01057, EC 5.4.2.2). Catalysed by phosphomannomutase / phosphoglucomutase: CPM_0370.
  P1,P4-Bis(5'-xanthosyl) tetraphosphate => XTP. P1,P4-Bis(5'-xanthosyl) tetraphosphate + H2O <=> XTP + Xanthosine 5'-phosphate (R02805, EC 3.6.1.17). Catalysed by bis(5'-nucleosidyl)-tetraphosphatase: CPM_0431.
  XTP => Xanthosine 5'-phosphate. XTP + H2O <=> Xanthosine 5'-phosphate + Diphosphate (R02720, EC 3.6.1.66). Catalysed by XTP/dITP diphosphohydrolase: CPM_1670.
  dIDP <=> dITP. ATP + dIDP <=> ADP + dITP (R03530, EC 2.7.4.6). Catalysed by nucleoside-diphosphate kinase: CPM_1341.
  dITP => 2'-Deoxyinosine 5'-phosphate. dITP + H2O <=> 2'-Deoxyinosine 5'-phosphate + Diphosphate (R03531, EC 3.6.1.66). Catalysed by XTP/dITP diphosphohydrolase: CPM_1670.

[Other genes on the map]
  CPM_0498: GMP synthase subunit
  CPM_0866: GMP synthase subunit

[Modules complete in this genome]
  De novo purine biosynthesis, PRPP + glutamine => IMP (M00048)
  Adenine ribonucleotide biosynthesis, IMP => ADP,ATP (M00049)
  PRPP biosynthesis, ribose-5P => PRPP (M00005)
